Organism: Solanum lycopersicum
Source: MapMan bin assignment (MapMan store resource 539)

Genes assigned to this bin (1):
- LOC101251661 (V-type proton ATPase subunit C)

MapMan bin: Solute transport > primary active transport > V-type ATPase complex > peripheral V1 subcomplex > subunit C
Identifier: 24.1.1.2.3
Parent bin: Solute transport > primary active transport > V-type ATPase complex > peripheral V1 subcomplex
